L-serine biosynthesis in Tenacibaculum piscium

Class: Amino-acid biosynthesis. Proteins placed by automatic annotation (unreviewed entries).

Sub-pathway: L-serine from 3-phospho-D-glycerate
Step 1 of 3: phosphoglycerate dehydrogenase (EC 1.1.1.95); 2-oxoglutarate reductase (EC 1.1.1.399). Genes: TNO020_180094 (A0A2H1YF03)
  (2R)-3-phosphoglycerate + NAD(+) = 3-phosphooxypyruvate + NADH + H(+) [RHEA:12641]
  (R)-2-hydroxyglutarate + NAD(+) = 2-oxoglutarate + NADH + H(+) [RHEA:49612]
Step 2 of 3: phosphoserine transaminase (EC 2.6.1.52). Genes: serC (TNO020_260098, A0A2H1YGV3)
  O-phospho-L-serine + 2-oxoglutarate = 3-phosphooxypyruvate + L-glutamate [RHEA:14329]
  4-(phosphooxy)-L-threonine + 2-oxoglutarate = (R)-3-hydroxy-2-oxo-4-phosphooxybutanoate + L-glutamate [RHEA:16573]
